A KEGG organism pathway
Organism: Eublepharis macularius (Leopard gecko) (Eukaryotes > Animals > Reptiles > Squamata)
Projected from a reference pathway through KEGG orthologs, so not all of it need apply to this organism.

Interactions and regulation (reference wiring, genes placed by orthology):
  Key: -> activation, -| inhibition, => induced expression, =| repressed expression, --- binding, -+- dissociation, ..> indirect effect, -/- lost interaction, ... state change.
  AMFR -> the complex of UBA52 group (UBA52, RPS27A, UBC, UBB, 129324729 [RP-L40e], 129336144 [RP-L40e], 129336628 [RP-L40e]) + MFN1 group (MFN1, MFN2, RHOT1, RHOT2, FKBP8, TOMM70) (ubiquitination)
  SMURF2/SMURF1 -> the complex of UBA52 group + MFN1 group (ubiquitination)
  TRAF2 -> the complex of UBA52 group + MFN1 group (ubiquitination)
  MARCHF5/129342250 [MARCH5] -> the complex of UBA52 group + MFN1 group (ubiquitination)
  AMBRA1 -> PINK1; HUWE1
  PINK1 -> BCL2L1 (phosphorylation)
  BCL2L1 -| PGAM5
  PGAM5 -| FUNDC1 (dephosphorylation)
  FUNDC1 --- GABARAP group (GABARAP, GABARAPL2, MAP1LC3A, MAP1LC3C, MAP1LC3B, 129345753 [GABARAP], 129331708 [MAP1LC], 129346441 [MAP1LC])
  HUWE1 -> the complex of UBA52 group + MFN1 group (ubiquitination)
  the complex of PINK1 + TOMM40L/TOMM40 + TOMM70 + TOMM20L/TOMM20 + TOMM7 -> SIAH1; ARIH1; BECN1
  the complex of PINK1 + TOMM40L/TOMM40 + TOMM70 + TOMM20L/TOMM20 + TOMM7 -> PRKN (phosphorylation)
  ARIH1 -> the complex of UBA52 group + MFN1 group (ubiquitination)
  SIAH1 -> the complex of UBA52 group + MFN1 group (ubiquitination)
  PRKN -> the complex of UBA52 group + MFN1 group (ubiquitination)
  PRKN -| MFN2
  MFN2 --- OPA1
  MUL1/129332866 [MUL1] -> the complex of UBA52 group + MFN1 group (ubiquitination)
  TBK1 -> SQSTM1; CALCOCO2; OPTN (phosphorylation)
  CALCOCO2 --- GABARAP group
  SQSTM1 --- GABARAP group
  OPTN --- GABARAP group
  USP8 -> PRKN
  USP15 -| MFN1 group
  MFN1 group --- TAX1BP1; SQSTM1; CALCOCO2; OPTN; NBR1
  TAX1BP1 --- GABARAP group
  NBR1 --- GABARAP group
  USP30 -| MFN1 group
  CSNK2A1 group (CSNK2A1, CSNK2A2, CSNK2B, 129333182 [CSNK2A]) -| FUNDC1 (phosphorylation)
  SRC -| FUNDC1 (phosphorylation)
  ULK1 -> FUNDC1; BNIP3; BNIP3L (phosphorylation)
  BNIP3L --- GABARAP group
  BNIP3 --- GABARAP group
  EIF2AK3 phosphorylates EIF2S1
  EIF2S1 -> ATF4
  ATF4 => PRKN
  HRAS group (HRAS, KRAS, NRAS, MRAS, RRAS2, RRAS, 129338629 [KRAS]) -> HIF1A (indirect effect)
  HIF1A => BNIP3; BNIP3L
  MAPK9/MAPK8/MAPK10 -> JUN (phosphorylation)
  E2F1 => BNIP3
  RELA =| BNIP3
  BCL2L13 --- GABARAP group
  FKBP8 --- GABARAP group
  MUL1/129332866 [MUL1] --- GABARAP group
  SAMM50 --- GABARAP group
  PHB2 --- GABARAP group
  NLRX1 --- GABARAP group
  MTX2/MTX1/MTX3 --- GABARAP group
  FOXO3 -> CITED2
  CITED2 =| BNIP3L
  SP1 => BNIP3L
  TP53 => BNIP3L
  RABGEF1 -> RAB5A/RAB5B/RAB5C
  the complex of MON1A/MON1B + CCZ1 -> RAB7A/RAB7B/129346020 [RAB7A]
  PRKN -> MITF; TFEB; TFE3 (indirect effect)
  FIS1 -> TBC1D15/TBC1D17
  TBC1D15/TBC1D17 -> RAB7A/RAB7B/129346020 [RAB7A]

Genes:
  HRAS (129324311): GTPase HRas [K02833]
  129324729: ubiquitin-60S ribosomal protein L40-like [K02927]
  UBA52 (129330250): ubiquitin-60S ribosomal protein L40 [K02927]
  129336144: ubiquitin [K02927]
  129336628: ubiquitin-like [K02927]
  RPS27A (129340044): ubiquitin-40S ribosomal protein S27a [K02977]
  CSNK2A1 (129330963): casein kinase II subunit alpha [K03097; EC 2.7.11.1]
  129333182: casein kinase II subunit alpha-like isoform X1 [K03097; EC 2.7.11.1]
  CSNK2A2 (129344152): casein kinase II subunit alpha' [K03097; EC 2.7.11.1]
  CSNK2B (129328850): casein kinase II subunit beta [K03115]
  TRAF2 (129341859): TNF receptor-associated factor 2 isoform X1 [K03173; EC 2.3.2.27]
  EIF2S1 (129325143): eukaryotic translation initiation factor 2 subunit 1 [K03237]
  ATF4 (129336139): cyclic AMP-dependent transcription factor ATF-4 [K04374]
  MAPK9 (129328129): mitogen-activated protein kinase 9 [K04440; EC 2.7.11.24]
  MAPK8 (129331890): mitogen-activated protein kinase 8 isoform X1 [K04440; EC 2.7.11.24]
  MAPK10 (129336678): mitogen-activated protein kinase 10 isoform X1 [K04440; EC 2.7.11.24]
  JUN (129329820): transcription factor Jun [K04448]
  TP53 (129340394): cellular tumor antigen p53 [K04451]
  SIAH1 (129344318): E3 ubiquitin-protein ligase SIAH1 isoform X1 [K04506; EC 2.3.2.27]
  PRKN (129324792): E3 ubiquitin-protein ligase parkin isoform X1 [K04556; EC 2.3.2.31]
  BCL2L1 (129330607): bcl-2-like protein 1 [K04570]
  SMURF2 (129327412): E3 ubiquitin-protein ligase SMURF2 [K04678; EC 2.3.2.26]
  SMURF1 (129338507): E3 ubiquitin-protein ligase SMURF1 isoform X1 [K04678; EC 2.3.2.26]
  SP1 (129346042): transcription factor Sp1 [K04684]
  RELA (129336549): transcription factor p65 [K04735]
  TBK1 (129335877): serine/threonine-protein kinase TBK1 isoform X1 [K05410; EC 2.7.11.10]
  PINK1 (129345044): serine/threonine-protein kinase PINK1, mitochondrial [K05688; EC 2.7.11.1]
  SRC (129329995): proto-oncogene tyrosine-protein kinase Src [K05704; EC 2.7.10.2]
  MFN2 (129344556): mitofusin-2 isoform X1 [K06030; EC 3.6.5.-]
  SAMM50 (129343980): outer membrane protein insertion porin family [K07277]
  KRAS (129336091): GTPase KRas isoform X1 [K07827]
  129338629: GTPase HRas-like [K07827]
  NRAS (129330049): GTPase NRas [K07828]
  RRAS2 (129325103): ras-related protein R-Ras2 isoform X1 [K07830]
  RRAS (129338962): ras-related protein R-Ras [K07830]
  MRAS (129324250): ras-related protein M-Ras [K07831]
  RHOT1 (129346062): mitochondrial Rho GTPase 1 isoform X1 [K07870; EC 3.6.5.-]
  RHOT2 (129338497): mitochondrial Rho GTPase 2 isoform X1 [K07871; EC 3.6.5.-]
  RAB5A (129337575): ras-related protein Rab-5A [K07887]
  RAB5B (129346087): ras-related protein Rab-5B [K07888]
  RAB5C (129340294): ras-related protein Rab-5C [K07889]
  RAB7A (129328204): ras-related protein Rab-7a [K07897; EC 3.6.5.2]
  129346020: ras-related protein Rab-7a-like [K07897; EC 3.6.5.2]
  RAB7B (129331155): ras-related protein Rab-7b isoform X1 [K07898]
  HIF1A (129324071): hypoxia-inducible factor 1 alpha [K08268]
  BECN1 (129338702): beclin-1 isoform X1 [K08334]
  GABARAP (129340432): gamma-aminobutyric acid receptor-associated protein [K08341]
  GABARAPL2 (129344340): gamma-aminobutyric acid receptor-associated protein-like 2 [K08341]
  129345753: gamma-aminobutyric acid receptor-associated protein-like 1 [K08341]
  UBC (129341102): polyubiquitin-C [K08770]
  UBB (129344445): polyubiquitin-B [K08770]
  EIF2AK3 (129337398): eukaryotic translation initiation factor 2-alpha kinase 3 isoform X1 [K08860; EC 2.7.11.1]
  TFE3 (129346116): transcription factor E3 [K09105]
  FOXO3 (129346012): forkhead box protein O3 [K09408]
  MITF (129328124): microphthalmia-associated transcription factor isoform X1 [K09455]
  FKBP8 (129330057): peptidyl-prolyl cis-trans isomerase FKBP8 isoform X1 [K09574; EC 5.2.1.8]
  MAP1LC3A (129330928): microtubule-associated proteins 1A\/1B light chain 3A [K10435]
  129331708: microtubule-associated proteins 1A\/1B light chain 3C-like [K10435]
  MAP1LC3C (129333310): microtubule-associated proteins 1A\/1B light chain 3C [K10435]
  MAP1LC3B (129343815): microtubule-associated proteins 1A\/1B light chain 3B [K10435]
  129346441: microtubule-associated proteins 1A\/1B light chain 3C-like [K10435]
  HUWE1 (129346616): E3 ubiquitin-protein ligase HUWE1 isoform X1 [K10592; EC 2.3.2.26]
  AMFR (129344004): E3 ubiquitin-protein ligase AMFR isoform X1 [K10636; EC 2.3.2.36]
  MARCHF5 (129332705): E3 ubiquitin-protein ligase MARCHF5 [K10660; EC 2.3.2.27]
  129342250: E3 ubiquitin-protein ligase MARCHF5-like [K10660; EC 2.3.2.27]
  TOMM40L (129342942): mitochondrial import receptor subunit TOM40 [K11518]
  TOMM40 (129343673): mitochondrial import receptor subunit TOM40 [K11518]
  USP8 (129345320): ubiquitin carboxyl-terminal hydrolase 8 isoform X1 [K11839; EC 3.4.19.12]
  USP30 (129341739): ubiquitin carboxyl-terminal hydrolase 30 isoform X1 [K11851; EC 3.4.19.12]
  ARIH1 (129345170): E3 ubiquitin-protein ligase ARIH1 [K11968; EC 2.3.2.31]
  NLRX1 (129342603): NLR family member X1 [K12653]
  129327229: transitional endoplasmic reticulum ATPase-like [K13525]
  129328601: transitional endoplasmic reticulum ATPase-like [K13525]
  VCP (129334410): transitional endoplasmic reticulum ATPase [K13525]
  SQSTM1 (129327356): sequestosome-1 isoform X1 [K14381]
  BNIP3 (129331889): BCL2/adenovirus E1B 19 kDa protein-interacting protein 3 [K15464]
  BNIP3L (129342553): BCL2\/adenovirus E1B 19 kDa protein-interacting protein 3-like [K15465]
  BCL2L13 (129335337): Bcl-2-like protein 13 [K15485]
  TFEB (129330124): transcription factor EB [K15590]
  PGAM5 (129341759): serine/threonine-protein phosphatase PGAM5, mitochondrial isoform X1 [K15637; EC 3.1.3.16]
  129332866: mitochondrial ubiquitin ligase activator of nfkb 1-A-like [K15688; EC 2.3.2.27]
  MUL1 (129344390): mitochondrial ubiquitin ligase activator of NFKB 1 [K15688; EC 2.3.2.27]
  OPA1 (129332137): dynamin-like 120 kDa protein, mitochondrial isoform X1 [K17079; EC 3.6.5.5]
  PHB2 (129345437): prohibitin-2 [K17081]
  E2F1 (129331311): transcription factor E2F1 [K17454]
  TOMM70 (129325872): mitochondrial import receptor subunit TOM70 [K17768]
  TOMM20L (129324187): mitochondrial import receptor subunit TOM20 [K17770]
  TOMM20 (129344586): mitochondrial import receptor subunit TOM20 [K17770]
  TOMM7 (129337394): mitochondrial import receptor subunit TOM7 homolog [K17771]
  MTX2 (129325158): metaxin [K17776]
  MTX1 (129329434): metaxin [K17776]
  MTX3 (129334198): metaxin [K17776]
  ATG9A (129323873): autophagy-related protein 9A isoform X1 [K17907]
  ATG9B (129337287): autophagy-related protein 9B isoform X1 [K17907]
  FIS1 (129340515): mitochondrial fission 1 protein [K17969]
  AMBRA1 (129324368): activating molecule in BECN1-regulated autophagy protein 1 [K17985]
  FUNDC1 (129326758): FUN14 domain-containing protein 1 [K17986]
  NBR1 (129338401): next to BRCA1 gene 1 protein isoform X1 [K17987]
  TBC1D17 (129338682): TBC1 domain family member 17 isoform X1 [K19945]
  OPTN (129335688): optineurin isoform X1 [K19946]
  RABGEF1 (129344601): rab5 GDP\/GTP exchange factor isoform X1 [K20131]
  TBC1D15 (129335621): TBC1 domain family member 15 [K20168]
  MON1A (129328269): vacuolar fusion protein MON1 homolog A [K20195]
  MON1B (129346575): vacuolar fusion protein MON1 homolog B [K20195]
  USP15 (129335650): ubiquitin carboxyl-terminal hydrolase 15 isoform X1 [K21343; EC 3.4.19.12]
  TAX1BP1 (129337434): tax1-binding protein 1 isoform X1 [K21347]
  CALCOCO2 (129340697): calcium-binding and coiled-coil domain-containing protein 2 [K21348]
  MFN1 (129332240): mitofusin 1 [K21356; EC 3.6.5.-]
  ULK1 (129341189): serine/threonine-protein kinase ULK1 isoform X1 [K21357; EC 2.7.11.1]
  CITED2 (129345038): Cbp/p300-interacting transactivator 2 [K21361]
  CCZ1 (129338678): vacuolar fusion protein CCZ1 homolog [K27045]

Name of this pathway: Mitophagy - animal - Eublepharis macularius (Leopard gecko)
KEGG pathway emc04137
Class: Cellular Processes > Transport and catabolism
